Isopentenyl diphosphate biosynthesis via DXP pathway in Vibrio halioticoli NBRC 102217

Class: Isoprenoid biosynthesis. Proteins placed by automatic annotation (unreviewed entries).

Sub-pathway: isopentenyl diphosphate from 1-deoxy-D-xylulose 5-phosphate
Step 1 of 6: 1-deoxy-D-xylulose-5-phosphate reductoisomerase (EC 1.1.1.267). Genes: dxr (VHA01S_014_00280, V5FC67)
  2-C-methyl-D-erythritol 4-phosphate + NADP(+) = 1-deoxy-D-xylulose 5-phosphate + NADPH + H(+) [RHEA:13717]
Step 2 of 6: 2-C-methyl-D-erythritol 4-phosphate cytidylyltransferase (EC 2.7.7.60). Genes: ispD (VHA01S_053_00080, V5FG16)
  2-C-methyl-D-erythritol 4-phosphate + CTP + H(+) = 4-CDP-2-C-methyl-D-erythritol + diphosphate [RHEA:13429]
Step 3 of 6: 4-(cytidine 5'-diphospho)-2-C-methyl-D-erythritol kinase (EC 2.7.1.148). Genes: ispE (VHA01S_005_01800, V5FFA2)
  4-CDP-2-C-methyl-D-erythritol + ATP = 4-CDP-2-C-methyl-D-erythritol 2-phosphate + ADP + H(+) [RHEA:18437]
Step 4 of 6: 2-C-methyl-D-erythritol 2,4-cyclodiphosphate synthase (EC 4.6.1.12). Genes: ispF (VHA01S_053_00090, V5F599)
  4-CDP-2-C-methyl-D-erythritol 2-phosphate = 2-C-methyl-D-erythritol 2,4-cyclic diphosphate + CMP [RHEA:23864]
Step 5 of 6: (E)-4-hydroxy-3-methylbut-2-enyl-diphosphate synthase (flavodoxin) (EC 1.17.7.3). Genes: ispG (VHA01S_083_00160, V5HPX3)
  (2E)-4-hydroxy-3-methylbut-2-enyl diphosphate + oxidized [flavodoxin] + H2O + 2 H(+) = 2-C-methyl-D-erythritol 2,4-cyclic diphosphate + reduced [flavodoxin] [RHEA:43604]
Step 6 of 6: 4-hydroxy-3-methylbut-2-enyl diphosphate reductase (EC 1.17.7.4). Genes: ispH (VHA01S_034_00260, V5F4G3)
  dimethylallyl diphosphate + 2 oxidized [2Fe-2S]-[ferredoxin] + H2O = (2E)-4-hydroxy-3-methylbut-2-enyl diphosphate + 2 reduced [2Fe-2S]-[ferredoxin] + 2 H(+) [RHEA:24825]
  isopentenyl diphosphate + 2 oxidized [2Fe-2S]-[ferredoxin] + H2O = (2E)-4-hydroxy-3-methylbut-2-enyl diphosphate + 2 reduced [2Fe-2S]-[ferredoxin] + 2 H(+) [RHEA:24488]
